# beta-Alanine metabolism - Ornithinimicrobium pratense
KEGG pathway serw00410
Organism: Ornithinimicrobium pratense (Prokaryotes > Bacteria > Actinomycetota > Ornithinimicrobium)
The steps and any description are KEGG's general ones. This genome's genes are matched to them by orthology.
Class: Metabolism > Metabolism of other amino acids

Reactions
- Propanoyl-CoA <=> Propenoyl-CoA. Propanoyl-CoA + Oxygen <=> Propenoyl-CoA + Hydrogen peroxide (R12356, EC 1.3.3.6). Catalysed by acyl-CoA oxidase: FY030_12140.
- Propenoyl-CoA <=> 3-Hydroxypropionyl-CoA. 3-Hydroxypropionyl-CoA <=> Propenoyl-CoA + H2O (R03045, EC 4.2.1.17). Catalysed by enoyl-CoA hydratase: FY030_03155.
- 3-Ureidopropionate <=> beta-Alanine. 3-Ureidopropionate + H2O <=> beta-Alanine + CO2 + Ammonia (R00905, EC 3.5.1.6). Catalysed by beta-ureidopropionase / N-carbamoyl-L-amino-acid hydrolase: FY030_04780.
- 3-Aminopropanal => beta-Alanine. 3-Aminopropanal + NAD+ + H2O <=> beta-Alanine + NADH + H+ (R00904, EC 1.2.1.3). Catalysed by aldehyde dehydrogenase (NAD+): FY030_06990.
- 4-Aminobutyraldehyde => 4-Aminobutanoate. 4-Aminobutyraldehyde + NAD+ + H2O <=> 4-Aminobutanoate + NADH + H+ (R02549, EC 1.2.1.3). Catalysed by aldehyde dehydrogenase (NAD+): FY030_06990.
